EMBL GEMs Robbsia andropogonis ICMP2807: Pentose phosphate pathway
Organism: Robbsia andropogonis ICMP2807
13 reactions and 16 genes.
The model file names no subsystems; reactions are grouped by the subsystem or pathway that their identifiers have in BiGG, VMH, KEGG or MetaCyc, so a group may be only a fragment of its pathway.

1. Sedoheptulose 1,7-bisphosphate D-glyceraldehyde-3-phosphate-lyase, EC 4.1.2.13
   Sedoheptulose 1,7-bisphosphate <-> Dihydroxyacetone phosphate + D-Erythrose 4-phosphate  (cytosol)
   Genes: fba

2. Transaldolase, EC 2.2.1.2
   Glyceraldehyde 3-phosphate + Sedoheptulose 7-phosphate <-> D-Erythrose 4-phosphate + D-Fructose 6-phosphate  (cytosol)
   Genes: WP_036006884.1

3. Transketolase, EC 2.2.1.1
   D-Erythrose 4-phosphate + D-Xylulose 5-phosphate <-> D-Fructose 6-phosphate + Glyceraldehyde 3-phosphate  (cytosol)
   Genes: WP_096335514.1 or (HWX86_RS19460 and HWX86_RS19465)

4. Transketolase, EC 2.2.1.1
   Alpha-D-Ribose 5-phosphate + D-Xylulose 5-phosphate <-> Glyceraldehyde 3-phosphate + Sedoheptulose 7-phosphate  (cytosol)
   Genes: WP_096335514.1 or (HWX86_RS19460 and HWX86_RS19465)

5. Glucose 6-phosphate dehydrogenase, EC 1.1.1.49
   D-Glucose 6-phosphate + NADP+ <-> 6-phospho-D-glucono-1,5-lactone + H+ + NADPH  (cytosol)
   Genes: zwf or zwf or WP_096335573.1

6. 6-phosphogluconolactonase, EC 3.1.1.31
   6-phospho-D-glucono-1,5-lactone + H2O -> 6-Phospho-D-gluconate + H+  (cytosol)
   Genes: pgl or HWX86_RS12690 or HWX86_RS21550

7. 6-phosphogluconate dehydratase, EC 4.2.1.12
   6-Phospho-D-gluconate -> 2-Dehydro-3-deoxy-D-gluconate 6-phosphate + H2O  (cytosol)
   Genes: HWX86_RS14760

8. 2-dehydro-3-deoxy-phosphogluconate aldolase, EC 4.1.2.55
   2-Dehydro-3-deoxy-D-gluconate 6-phosphate -> Glyceraldehyde 3-phosphate + Pyruvate  (cytosol)
   Genes: eda

9. Phosphogluconate dehydrogenase, EC 1.1.1.44
   6-Phospho-D-gluconate + NADP+ -> CO2 + NADPH + D-Ribulose 5-phosphate  (cytosol)
   Genes: gndA

10. Ribulose 5-phosphate 3-epimerase, EC 5.1.3.1
   D-Ribulose 5-phosphate <-> D-Xylulose 5-phosphate  (cytosol)
   Genes: rpe

11. Ribose-5-phosphate isomerase, EC 5.3.1.6
   Alpha-D-Ribose 5-phosphate <-> D-Ribulose 5-phosphate  (cytosol)
   Genes: WP_081764688.1

12. Glucose 6 phosphate isomerase, EC 5.3.1.9
   D-Glucose 6-phosphate <-> Beta D glucose 6 phosphate  (cytosol)
   Genes: pgi

13. Beta-D-Glucose-6-phosphate NADP+ 1-oxoreductase, EC 1.1.1.49
   NADP+ + Beta D glucose 6 phosphate -> 6-phospho-D-glucono-1,5-lactone + H+ + NADPH  (cytosol)
   Genes: zwf or WP_096335573.1

Genes: eda, HWX86_RS14760, fba, zwf, WP_096335573.1, pgi, gndA, pgl, HWX86_RS12690, HWX86_RS21550, rpe, WP_081764688.1, WP_036006884.1, WP_096335514.1, HWX86_RS19460, HWX86_RS19465